1-deoxy-D-xylulose 5-phosphate biosynthesis in Peribacillus saganii

Class: Metabolic intermediate biosynthesis. Proteins placed by automatic annotation (unreviewed entries).

Sub-pathway: 1-deoxy-D-xylulose 5-phosphate from D-glyceraldehyde 3-phosphate and pyruvate
Step 1 of 1: 1-deoxy-D-xylulose-5-phosphate synthase (EC 2.2.1.7). Genes: dxs (D0469_08815, A0A372LRC6)
  D-glyceraldehyde 3-phosphate + pyruvate + H(+) = 1-deoxy-D-xylulose 5-phosphate + CO2 [RHEA:12605]
